Organism: marine gamma proteobacterium HTCC2143. Proteins placed by automatic annotation (unreviewed entries).

Sub-pathway: thiamine diphosphate from thiamine phosphate
Step 1 of 1: thiamine-phosphate kinase (EC 2.7.4.16). Genes: thiL (GP2143_12511, A0Y7H2)
  thiamine phosphate + ATP = thiamine diphosphate + ADP [RHEA:15913]

Not placed at a step:
Member: tRNA uracil 4-sulfurtransferase (EC 2.8.1.4). Genes: thiI (GP2143_14841, A0Y8T8)
  [ThiI sulfur-carrier protein]-S-sulfanyl-L-cysteine + a uridine in tRNA + 2 reduced [2Fe-2S]-[ferredoxin] + ATP + H(+) = [ThiI sulfur-carrier protein]-L-cysteine + a 4-thiouridine in tRNA + 2 oxidized [2Fe-2S]-[ferredoxin] + AMP + diphosphate [RHEA:24176]
  [ThiS sulfur-carrier protein]-C-terminal Gly-Gly-AMP + S-sulfanyl-L-cysteinyl-[cysteine desulfurase] + AH2 = [ThiS sulfur-carrier protein]-C-terminal-Gly-aminoethanethioate + L-cysteinyl-[cysteine desulfurase] + A + AMP + 2 H(+) [RHEA:43340]
Other members. Genes: GP2143_12501 (A0Y7H0), GP2143_18201 (A0YAR0)

Pathway: thiamine diphosphate biosynthesis (cofactor biosynthesis) in marine gamma proteobacterium HTCC2143.
